Peroxisome - Ralstonia insidiosa
KEGG pathway rin04146
Organism: Ralstonia insidiosa (Prokaryotes > Bacteria > Betaproteobacteria > Ralstonia)
Derived from the reference map by orthology, which does not show that the pathway is active here.
Class: Cellular Processes > Transport and catabolism

## Genes
  ACS15_1346: coA-transferase III family protein [K01796; EC 5.1.99.4]
  ACS15_1980: coA-transferase III family protein [K01796; EC 5.1.99.4]
  ACS15_0175: hypothetical protein [K01897; EC 6.2.1.3]
  ACS15_0549: hypothetical protein [K01897; EC 6.2.1.3]
  ACS15_0964: AMP-binding enzyme family protein [K01897; EC 6.2.1.3]
  ACS15_3158: hypothetical protein [K01897; EC 6.2.1.3]
  ACS15_3830: hypothetical protein [K01897; EC 6.2.1.3]
  ACS15_5721: hypothetical protein [K01897; EC 6.2.1.3]
  icd (ACS15_2773): isocitrate dehydrogenase, NADP-dependent [K00031; EC 1.1.1.42]
  ACS15_0180: HMGL-like family protein [K01640; EC 4.1.3.4]
  ACS15_1415: catalase [K03781; EC 1.11.1.6]
  ACS15_2715: catalase [K03781; EC 1.11.1.6]
  ACS15_2610: copper/zinc superoxide dismutase family protein [K04565; EC 1.15.1.1]
  ACS15_2722: iron/manganese superoxide dismutase, alpha-hairpin domain protein [K04564; EC 1.15.1.1]
  ACS15_2825: iron/manganese superoxide dismutase, alpha-hairpin domain protein [K04564; EC 1.15.1.1]
